A KEGG organism pathway
Organism: Pseudomonas nunensis (Prokaryotes > Bacteria > other Gammaproteobacteria > Pseudomonas)
Derived from the reference map by orthology, which does not show that the pathway is active here.
Only part of this genome's gene assignments is listed here.

Genes:
* NK667_07410: secretin and TonB N-terminal domain-containing protein [K02453]
* NK667_07385: GspE/PulE family protein [K02454; EC 7.4.2.8]
* tadA (NK667_28905): Flp pilus assembly complex ATPase component TadA [K02454; EC 7.4.2.8]
* NK667_07335: type II secretion system F family protein [K02455]
* gspG (NK667_07340): type II secretion system major pseudopilin GspG [K02456]
* NK667_07415: type II secretion system GspH family protein [K02456]
* NK667_07420: type II secretion system GspH family protein [K02456]
* secA (NK667_02130): preprotein translocase subunit SecA [K03070; EC 7.4.2.8]
* secB (NK667_25490): protein-export chaperone SecB [K03071]
* secD (NK667_01075): protein translocase subunit SecD [K03072]
* secE (NK667_30675): preprotein translocase subunit SecE [K03073]
* secF (NK667_01080): protein translocase subunit SecF [K03074]
* secG (NK667_23260): preprotein translocase subunit SecG [K03075]
* secY (NK667_30840): preprotein translocase subunit SecY [K03076]
* ffh (NK667_22035): signal recognition particle protein [K03106; EC 3.6.5.4]
* ftsY (NK667_29400): signal recognition particle-docking protein FtsY [K03110]
* NK667_25270: twin-arginine translocase TatA/TatE family subunit [K03116]
* tatB (NK667_25275): Sec-independent protein translocase protein TatB [K03117]
* tatC (NK667_25280): twin-arginine translocase subunit TatC [K03118]
* yajC (NK667_01070): preprotein translocase subunit YajC [K03210]
* yidC (NK667_27325): membrane protein insertase YidC [K03217]
* NK667_12815: type VI secretion protein VasK [K11891]
* NK667_13950: type VI secretion system protein ImpL [K11891]
* tssM (NK667_28115): type VI secretion system membrane subunit TssM [K11891]
* tssL (NK667_12870): type VI secretion system protein TssL, short form [K11892]
* NK667_13955: DotU/TssL family secretion system protein [K11892]
* icmH (NK667_28110): type IVB secretion system protein IcmH/DotU [K11892]
* NK667_07695: Hcp family type VI secretion system effector [K11903]
* NK667_12860: Hcp family type VI secretion system effector [K11903]
* NK667_13980: Hcp family type VI secretion system effector [K11903]
* NK667_27285: Hcp family type VI secretion system effector [K11903]
* vgrG (NK667_05640): type VI secretion system tip protein VgrG [K11904]
* vgrG (NK667_06215): type VI secretion system tip protein VgrG [K11904]
* NK667_07690: type VI secretion system tip protein VgrG [K11904]
* NK667_11755: type VI secretion system tip protein VgrG [K11904]
* vgrG (NK667_12850): type VI secretion system tip protein VgrG [K11904]
* NK667_13460: type VI secretion system tip protein VgrG [K11904]
* vgrG (NK667_14020): type VI secretion system tip protein VgrG [K11904]
* NK667_23985: contractile injection system protein, VgrG/Pvc8 family [K11904]
* NK667_24890: type VI secretion system tip protein VgrG [K11904]
* vgrG (NK667_27280): type VI secretion system tip protein VgrG [K11904]
* vgrG (NK667_28130): type VI secretion system tip protein VgrG [K11904]
* tssJ (NK667_12795): type VI secretion system lipoprotein TssJ [K11906]
* tssJ (NK667_28100): type VI secretion system lipoprotein TssJ [K11906]
* tssH (NK667_12855): type VI secretion system ATPase TssH [K11907]
* tssH (NK667_14000): type VI secretion system ATPase TssH [K11907]
* tssH (NK667_28080): type VI secretion system ATPase TssH [K11907]
* NK667_28120: serine/threonine-protein phosphatase [K11915; EC 3.1.3.16]
* NK667_24680: TolC family outer membrane protein [K12340]

This pathway is Bacterial secretion system - Pseudomonas nunensis.
KEGG pathway pnb03070
Class: Environmental Information Processing > Membrane transport

Gram-negative bacteria secrete a wide range of proteins whose functions include biogenesis of organelles, such as pilli and flagella, nutrient acquisition, virulence, and efflux of drugs and other toxins. Six distinct secretion systems have been shown to mediate protein export through the inner and outer membranes of Gram-negative bacteria. These pathways are highly conserved throughout the Gram-negative bacterial species. In Gram-positive bacteria, secreted proteins are commonly translocated across the single membrane by the Sec pathway or the two-arginine (Tat) pathway.
